MapMan bin: Amino acid metabolism > biosynthesis > pyruvate family > pyruvate-derived amino acids > acetolactate synthase complex > catalytic subunit
Species: Selaginella moellendorffii
Database: MapMan bin assignment (PLAZA 5.0)
Identifier: 4.1.3.2.1.1
Parent bin: Amino acid metabolism > biosynthesis > pyruvate family > pyruvate-derived amino acids > acetolactate synthase complex

Genes assigned to this bin (2):
- SMO118G0217
- SMO298G0030
